One subsystem of EMBL GEMs Actinoplanes awajinensis subsp mycoplanecinus NRRL B 16712, a genome-scale metabolic model of Actinoplanes awajinensis subsp mycoplanecinus NRRL B 16712: 3 reactions and 9 genes.
The model file names no subsystems; reactions are grouped by the subsystem or pathway that their identifiers have in BiGG, VMH, KEGG or MetaCyc, so a group may be only a fragment of its pathway.

- Crotonoyl-CoA + H+ + NADH → Butanoyl-CoA + NAD+ in the cytosol. Acyl-CoA dehydrogenase (butanoyl-CoA) (EC 1.3.99.2), encoded by WP_067688811.1 or WP_067692075.1 or WP_067701918.1 or WP_067707229.1.
- H+ + Trans-Hex-2-enoyl-CoA + NADH → Hexanoyl-CoA (n-C6:0CoA) + NAD+ in the cytosol. Acyl-CoA dehydrogenase (hexanoyl-CoA) (EC 1.3.1.44), encoded by WP_067688811.1 or WP_067692075.1.
- ATP + CoA + Tetradecanoate (n-C14:0) → AMP + Diphosphate + Tetradecanoyl-CoA (n-C14:0CoA) in the cytosol. Fatty acid  CoA ligase  tetradecanoate, encoded by WP_067699425.1 or WP_067700392.1 or WP_067701506.1 or WP_067706142.1 or WP_083971369.1.

Subsystem: Fatty Acid Degradation